Purine biosynthesis in Candidatus Methanomassiliicoccus intestinalis Issoire-Mx1

Genome GCF_000404225.1 (Thermoplasmatota); 15 of 20 orthologous groups present.

- PurF, Glutamine phosphoribosylpyrophosphate amidotransferase (COG0034; EC 2.4.2.14): H729_RS01620 (WP_020448255.1, 474 aa)
- PurD, Phosphoribosylamine-glycine ligase (COG0151; EC 6.3.4.13): H729_RS09250 (WP_020449746.1, 440 aa)
- PurN, Folate-dependent phosphoribosylglycinamide formyltransferase (COG0299; EC 2.1.2.2): H729_RS01740 (WP_020448278.1, 247 aa)
- PurL1, Phosphoribosylformylglycinamidine (FGAM) synthase, synthetase domain (COG0046; EC 6.3.5.3): H729_RS08765 (WP_048134634.1, 770 aa)
- PurL2, Phosphoribosylformylglycinamidine (FGAM) synthase, glutamine amidotransferase domain (COG0047; EC 6.3.5.3): H729_RS08760 (WP_020449649.1, 278 aa)
- PurS, Phosphoribosylformylglycinamidine (FGAM) synthase, PurS subunit (COG1828; EC 6.3.5.3): H729_RS08770 (WP_048134109.1, 79 aa)
- PurM, Phosphoribosylaminoimidazole (AIR) synthetase (COG0150; EC 6.3.3.1): H729_RS09125 (WP_236608638.1, 342 aa)
- PurE, Phosphoribosylcarboxyaminoimidazole (NCAIR) mutase (COG0041; EC 5.4.99.18): H729_RS01240 (WP_020448186.1, 159 aa)
- PurC, Phosphoribosylaminoimidazole-succinocarboxamide (SAICAR) synthase (COG0152; EC 6.3.2.6): H729_RS07200 (WP_020449347.1, 301 aa)
- PurB, Adenylosuccinate lyase (COG0015; EC 4.3.2.2): H729_RS05230 (WP_236608621.1, 458 aa)
- PurH, Phosphoribosylaminoimidazolecarboxamide formyltransferase (AICAR transformylase) (COG0138; EC 2.1.2.3): H729_RS00215 (WP_020447986.1, 518 aa)
- PurP, Phosphoribosylaminoimidazolecarboxamide-formate ligase (FAICAR synthetase) (COG1759; EC 6.3.4.23): H729_RS00785 (WP_020448095.1, 357 aa), H729_RS01400 (WP_020448214.1, 385 aa)
- PurA, Adenylosuccinate synthase (COG0104; EC 6.3.4.4): H729_RS05850 (WP_020449084.1, 433 aa)
- GuaA1, GMP synthase, glutamine amidotransferase domain (COG0518; EC 6.3.5.2): H729_RS01225 (WP_020448183.1, 190 aa), H729_RS01230 (WP_020448184.1, 429 aa)
- GuaA2, GMP synthase, PP-ATPase domain/subunit (COG0519; EC 6.3.5.2): H729_RS01230 (WP_020448184.1, 429 aa), H729_RS01235 (WP_020448185.1, 315 aa)
Not found in this genome: PurT (COG0027), PurU (COG0788), PurK (COG0026), PurO (COG3363), GuaB (COG0516)
